UDP-alpha-D-glucuronate biosynthesis in Haliaeetus albicilla

Class: Nucleotide-sugar biosynthesis. Proteins placed by automatic annotation (unreviewed entries).

Sub-pathway: UDP-alpha-D-glucuronate from UDP-alpha-D-glucose
Step 1 of 1: UDP-glucose 6-dehydrogenase (EC 1.1.1.22). Genes: Ugdh (HALALB_R04900, A0A091NWU6)
  UDP-alpha-D-glucose + 2 NAD(+) + H2O = UDP-alpha-D-glucuronate + 2 NADH + 3 H(+) [RHEA:23596]
